Molybdopterin biosynthesis in Duganella callida

Class: Cofactor biosynthesis. Proteins placed by automatic annotation (unreviewed entries).

Member: molybdopterin synthase (EC 2.8.1.12). Genes: moaE (E4L98_15760, A0A4Y9SC33)
  2 [molybdopterin-synthase sulfur-carrier protein]-C-terminal-Gly-aminoethanethioate + cyclic pyranopterin phosphate + H2O = molybdopterin + 2 [molybdopterin-synthase sulfur-carrier protein]-C-terminal Gly-Gly + 2 H(+) [RHEA:26333]
Member: molybdopterin adenylyltransferase (EC 2.7.7.75). Genes: E4L98_22045 (A0A4Y9S638)
  molybdopterin + ATP + H(+) = adenylyl-molybdopterin + diphosphate [RHEA:31331]
Member: molybdopterin molybdotransferase (EC 2.10.1.1). Genes: E4L98_27765 (A0A4Y9S0Z5)
  adenylyl-molybdopterin + molybdate = Mo-molybdopterin + AMP + H(+) [RHEA:35047]
Member: molybdopterin molybdotransferase (EC 2.10.1.1); molybdenum cofactor guanylyltransferase (EC 2.7.7.77). Genes: mobA (E4L98_27290, A0A4Y9S4S0)
  adenylyl-molybdopterin + molybdate = Mo-molybdopterin + AMP + H(+) [RHEA:35047]
  Mo-molybdopterin + GTP + H(+) = Mo-molybdopterin guanine dinucleotide + diphosphate [RHEA:34243]
Member: GTP 3',8-cyclase (EC 4.1.99.22). Genes: moaA (E4L98_27295, A0A4Y9S0S5)
  GTP + AH2 + S-adenosyl-L-methionine = (8S)-3',8-cyclo-7,8-dihydroguanosine 5'-triphosphate + 5'-deoxyadenosine + L-methionine + A + H(+) [RHEA:49576]
Member: cyclic pyranopterin monophosphate synthase (EC 4.6.1.17). Genes: moaC (E4L98_14505, A0A4Y9SDV7)
  (8S)-3',8-cyclo-7,8-dihydroguanosine 5'-triphosphate = cyclic pyranopterin phosphate + diphosphate [RHEA:49580]
Other members. Genes: moaD (E4L98_27770, A0A4Y9S0H1), E4L98_25275 (A0A4Y9S803)
